MapMan bin: RNA processing > organelle machinery > ribonuclease activities > polynucleotide phosphorylase (PNP)
Species: Acer truncatum
Database: MapMan bin assignment (PLAZA 5.0)
Identifier: 16.11.1.1
Parent bin: RNA processing > organelle machinery > ribonuclease activities

Genes assigned to this bin (3):
- Atru.chr2.1517
- Atru.chr6.2348
- Atru.chr2.1516
